L-proline degradation into L-glutamate in Pedobacter yulinensis

Class: Amino-acid degradation. Proteins placed by automatic annotation (unreviewed entries).

Sub-pathway: L-glutamate from L-proline
Step 2 of 2: L-glutamate gamma-semialdehyde dehydrogenase (EC 1.2.1.88). Genes: pruA (C7T94_18515, A0A2T3HGQ7)
  L-glutamate 5-semialdehyde + NAD(+) + H2O = L-glutamate + NADH + 2 H(+) [RHEA:30235]
